# Phenylalanine, tyrosine and tryptophan biosynthesis - Fructilactobacillus hinvesii
KEGG pathway fhin00400
Organism: Fructilactobacillus hinvesii (Prokaryotes > Bacteria > Bacilli > Fructilactobacillus)
Derived from the reference map by orthology, which does not show that the pathway is active here.
Class: Metabolism > Amino acid metabolism

Tryptophan biosynthesis, chorismate => tryptophan (module M00023, complete in this genome)
Step 1: Chorismate => Anthranilate. Chorismate + Ammonia <=> Anthranilate + Pyruvate + H2O (R00985, EC 4.1.3.27). Catalysed by anthranilate synthase component I: M3M39_03300; anthranilate synthase component II: M3M39_03295. Alternatively: Chorismate + L-Glutamine <=> Anthranilate + Pyruvate + L-Glutamate (R00986, EC 4.1.3.27). Catalysed by anthranilate synthase component I: M3M39_03300; anthranilate synthase component II: M3M39_03295.
Step 2: Anthranilate <=> N-(5-Phospho-D-ribosyl)anthranilate. N-(5-Phospho-D-ribosyl)anthranilate + Diphosphate <=> Anthranilate + 5-Phospho-alpha-D-ribose 1-diphosphate (R01073, EC 2.4.2.18). Catalysed by anthranilate phosphoribosyltransferase: trpD (M3M39_03305).
Step 3: N-(5-Phospho-D-ribosyl)anthranilate <=> 1-(2-Carboxyphenylamino)-1-deoxy-D-ribulose 5-phosphate (R03509, EC 5.3.1.24). Catalysed by phosphoribosylanthranilate isomerase: M3M39_03315.
Step 4: 1-(2-Carboxyphenylamino)-1-deoxy-D-ribulose 5-phosphate <=> Indoleglycerol phosphate. 1-(2-Carboxyphenylamino)-1-deoxy-D-ribulose 5-phosphate <=> Indoleglycerol phosphate + CO2 + H2O (R03508, EC 4.1.1.48). Catalysed by indole-3-glycerol phosphate synthase: trpC (M3M39_03310).
Step 5: Indoleglycerol phosphate <=> L-Tryptophan. L-Serine + Indoleglycerol phosphate <=> L-Tryptophan + D-Glyceraldehyde 3-phosphate + H2O (R02722, EC 4.2.1.20). Catalysed by tryptophan synthase alpha chain: trpA (M3M39_03325); tryptophan synthase beta chain: trpB (M3M39_03320).

Tyrosine biosynthesis, chorismate => HPP => tyrosine (module M00025, partly present)
Step 1: Chorismate <=> Prephenate (R01715, EC 5.4.99.5). Catalysed by chorismate mutase: M3M39_02000; chorismate mutase: M3M39_04200.
Step 2: Prephenate <=> 3-(4-Hydroxyphenyl)pyruvate. Prephenate + NAD+ <=> 3-(4-Hydroxyphenyl)pyruvate + CO2 + NADH + H+ (R01728, EC 1.3.1.12). Catalysed by prephenate dehydrogenase: M3M39_02020.
Step 3: 3-(4-Hydroxyphenyl)pyruvate <=> L-Tyrosine. Reaction R00734. No gene is listed for this step.

Further reactions
- Shikimate => Shikimate 3-phosphate. ATP + Shikimate <=> ADP + Shikimate 3-phosphate (R02412, EC 2.7.1.71). Catalysed by shikimate kinase: M3M39_02025.
- Shikimate 3-phosphate <=> 5-O-(1-Carboxyvinyl)-3-phosphoshikimate. Phosphoenolpyruvate + Shikimate 3-phosphate <=> Orthophosphate + 5-O-(1-Carboxyvinyl)-3-phosphoshikimate (R03460, EC 2.5.1.19). Catalysed by 3-phosphoshikimate 1-carboxyvinyltransferase: aroA (M3M39_02015).
- 5-O-(1-Carboxyvinyl)-3-phosphoshikimate => Chorismate. 5-O-(1-Carboxyvinyl)-3-phosphoshikimate <=> Chorismate + Orthophosphate (R01714, EC 4.2.3.5). Catalysed by chorismate synthase: aroC (M3M39_02005).
- Indoleglycerol phosphate <=> Indole. Indoleglycerol phosphate <=> Indole + D-Glyceraldehyde 3-phosphate (R02340, EC 4.2.1.20). Catalysed by tryptophan synthase alpha chain: trpA; tryptophan synthase beta chain: trpB.
- Indole => L-Tryptophan. L-Serine + Indole <=> L-Tryptophan + H2O (R00674, EC 4.2.1.20). Catalysed by tryptophan synthase alpha chain: trpA; tryptophan synthase beta chain: trpB.

Modules complete in this genome
- Tryptophan biosynthesis, chorismate => tryptophan (M00023)
